Amino acid metabolism > degradation > threonine
Aquilegia oxysepala, MapMan bin assignment (PLAZA 5.0)

Identifier: 4.2.5
Parent bin: Amino acid metabolism > degradation
Child terms with annotated genes: Amino acid metabolism > degradation > threonine > threonine aldolase (1); Amino acid metabolism > degradation > threonine > threonine dehydratase (2)

Amino acid metabolism > degradation > threonine > threonine aldolase (1):
Aqoxy5G00219

Amino acid metabolism > degradation > threonine > threonine dehydratase (2):
Aqoxy2G02500, Aqoxy2G01530
